One subsystem of 16bestgem Dictyota dichotoma MALE, a genome-scale metabolic model of Dictyota dichotoma: 4 reactions and 15 genes.

reaction | equation | compartment | EC | gene rule | PMID
ferrochelatase | protoheme + 2 H+ ⇌ protoporphyrin IX + Fe2+ | cytosol | - | (D_dichotoma_M_contig1554_3886_1) or (D_dichotoma_M_contig639_17329_1) or (D_dichotoma_M_contig680_17696_1) or (D_dichotoma_M_contig356_12016_1) | -
Uroporphyrinogen-III carboxy-lyase | uroporphyrinogen-III + 4 H+ → coproporphyrinogen III + 4 CO2 | cytosol | - | (D_dichotoma_M_contig81_18947_1) or (D_dichotoma_M_contig19_5755_1) or (D_dichotoma_M_contig106_551_1) or (D_dichotoma_M_contig289_9977_1) | -
Coproporphyrinogen:oxygen oxidoreductase(decarboxylating) | coproporphyrinogen III + dioxygen + 2 H+ → protoporphyrinogen IX + 2 CO2 + 2 H2O | cytosol | - | (D_dichotoma_M_contig1256_2002_1 and D_dichotoma_M_contig2976_10280_1 and D_dichotoma_M_contig1536_3789_1) or (D_dichotoma_M_contig4121_13488_1) or (D_dichotoma_M_contig1536_3789_1) or (D_dichotoma_M_contig1256_2002_1) or (D_dichotoma_M_contig1256_2002_1 and D_dichotoma_M_contig2976_10280_1) | -
Protoporphyrinogen-IX:oxygen oxidoreductase | protoporphyrinogen IX + 3 dioxygen → protoporphyrin IX + 3 hydrogen peroxide | cytosol | - | (D_dichotoma_M_contig1023_291_1 and D_dichotoma_M_contig1023_292_1) or (D_dichotoma_M_contig694_17815_1) | -

Subsystem: heme b biosynthesis I (aerobic)